Organism: Daucus carota
Source: MapMan bin assignment (PLAZA 5.0)

Genes assigned to this bin (2):
- DCAR_019151
- DCAR_017719

MapMan bin: External stimuli response > toxic compounds > arsenic > glutathione-mediated detoxification > class lambda glutathione S-transferase
Identifier: 26.7.2.3.2
Parent bin: External stimuli response > toxic compounds > arsenic > glutathione-mediated detoxification
